Glutathione biosynthesis in Ahniella affigens

Class: Sulfur metabolism. Proteins placed by automatic annotation (unreviewed entries).

Sub-pathway: glutathione from L-cysteine and L-glutamate
Step 2 of 2: glutathione synthase (EC 6.3.2.3). Genes: gshB (C7S18_13900, A0A2P1PTP1)
  gamma-L-glutamyl-L-cysteine + glycine + ATP = glutathione + ADP + phosphate + H(+) [RHEA:13557]
